Butanoate metabolism in Geodermatophilus siccatus DSM 45419
Subsystem of EMBL GEMs Geodermatophilus siccatus DSM 45419, a genome-scale metabolic model of Geodermatophilus siccatus DSM 45419. It holds 4 reactions and 4 genes.
The model file names no subsystems; reactions are grouped by the subsystem or pathway that their identifiers have in BiGG, VMH, KEGG or MetaCyc, so a group may be only a fragment of its pathway.

reaction | equation | compartment | EC | gene rule | PMID
R R  butanediol dehydrogenase | NAD+ + R R 2 3 Butanediol ⇌ H+ + NADH + R Acetoin | cytosol | 1.1.1.4 | WP_091222205.1 | -
Acetoin dehydrogenase | NAD+ + R Acetoin → H+ + NADH + Diacetyl | cytosol | 1.1.1.303 | WP_091218707.1 | -
Acetoin dehydrogenase | NADP+ + R Acetoin → H+ + NADPH + Diacetyl | cytosol | - | WP_091218707.1 | -
HCO3 equilibration reaction | CO2 + H2O ⇌ H+ + Bicarbonate | cytosol | 4.2.1.1 | WP_091213815.1 or WP_091217761.1 (can also be spontaneous) | -

Genes: WP_091218707.1, WP_091222205.1, WP_091213815.1, WP_091217761.1